EMBL GEMs Salinimicrobium catena CGMCC 1 6101: Cysteine Metabolism
Organism: Salinimicrobium catena CGMCC 1 6101
11 reactions and 20 genes.
The model file names no subsystems; reactions are grouped by the subsystem or pathway that their identifiers have in BiGG, VMH, KEGG or MetaCyc, so a group may be only a fragment of its pathway.

1. Alanyl aminopeptidase (cys-gly) (AMPTASECG), EC 3.4.13.18
   Cys-Gly + H2O -> L-Cysteine + Glycine  (cytosol)
   Genes: WP_093111320.1 or WP_093112471.1 or WP_093112909.1 or WP_093113265.1

2. Cysteine Desulfhydrase (CYSDS), EC 4.4.1.8
   L-Cysteine + H2O -> Hydrogen sulfide + Ammonium + Pyruvate  (cytosol)
   Genes: WP_093110513.1 or WP_093111591.1 or WP_093112501.1

3. Cysteine synthase (CYSS), EC 2.5.1.65
   O-Acetyl-L-serine + Hydrogen sulfide -> Acetate + L-Cysteine + H+  (cytosol)
   Genes: WP_093112845.1 or WP_093113896.1

4. Cysteine desulfurase (CYSDSF)
   L-Cysteine -> L-Alanine + Sulfur  (cytosol)
   Genes: WP_093112909.1

5. Sulfate adenyltransferase (SADT2), EC 2.7.7.4
   ATP + GTP + H2O + Sulfate -> Adenosine 5'-phosphosulfate + GDP + Phosphate + Diphosphate  (cytosol)
   Genes: WP_093113623.1 or (WP_093112641.1 and WP_093112642.1)

6. Adenylyl-sulfate kinase (ADSK), EC 2.7.1.25
   Adenosine 5'-phosphosulfate + ATP -> ADP + H+ + 3'-Phosphoadenylyl sulfate  (cytosol)
   Genes: WP_093112640.1 or WP_093113334.1 or (WP_093112641.1 and WP_093112642.1)

7. Phosphoadenylyl-sulfate reductase (thioredoxin) (PAPSR), EC 1.8.4.8
   3'-Phosphoadenylyl sulfate + Reduced thioredoxin -> 2 H+ + Adenosine 3',5'-bisphosphate + Sulfite + Oxidized thioredoxin  (cytosol)
   Genes: WP_093110747.1 or WP_093111908.1 or WP_093113789.1

8. 3',5'-bisphosphate nucleotidase (BPNT), EC 3.1.3.7
   H2O + Adenosine 3',5'-bisphosphate -> AMP + Phosphate  (cytosol)
   Genes: WP_093112119.1 or WP_093112638.1

9. Serine O-acetyltransferase (SERAT), EC 2.3.1.30
   Acetyl-CoA + L-Serine <-> O-Acetyl-L-serine + CoA  (cytosol)
   Genes: WP_093112846.1

10. O-acetyl-L-serine sulfhydrylase (SLCYSS), EC 2.5.1.47
   O-Acetyl-L-serine + Thiosulfate -> Acetate + S-Sulfo-L-cysteine  (cytosol)
   Genes: WP_093112845.1

11. S-sulfo-L-cysteine sulfite lyase (SCYSSL)
   2 Reduced glutathione + S-Sulfo-L-cysteine -> L-Cysteine + Oxidized glutathione + H+ + Sulfite  (cytosol)